EMBL GEMs Chlorobium chlorochromatii CaD3: Pyruvate metabolism
Organism: Chlorobium chlorochromatii CaD3
7 reactions and 5 genes.
The model file names no subsystems; reactions are grouped by the subsystem or pathway that their identifiers have in BiGG, VMH, KEGG or MetaCyc, so a group may be only a fragment of its pathway.

1. Acetyl-CoA synthetase (ACS), EC 6.2.1.1
   Acetate + ATP + CoA → Acetyl-CoA + AMP + Diphosphate  (cytosol)
   Genes: WP_011362699.1

2. Acetaldehyde dehydrogenase (acetylating) (ACALD), EC 1.2.1.10
   Acetaldehyde + CoA + NAD+ ⇌ Acetyl-CoA + H+ + NADH  (cytosol)
   Genes: WP_011361921.1

3. D-lactate dehydrogenase (LDH_D), EC 1.1.1.28
   D-Lactate + NAD+ ⇌ H+ + NADH + Pyruvate  (cytosol)

4. Pyruvate synthase (POR5)
   CoA + 2 Flavodoxin semi oxidized + Pyruvate → Acetyl-CoA + CO2 + 2 Flavodoxin reduced + H+  (cytosol)
   Genes: WP_011362743.1

5. Oxaloacetate decarboxylase (OAADC), EC 4.1.1.3
   H+ + Oxaloacetate → CO2 + Pyruvate  (cytosol)
   Genes: WP_011361892.1

6. Alcohol dehydrogenase  reverse rxn  acetaldehyde   ethanol (ALCD2ir), EC 1.1.1.71
   Acetaldehyde + H+ + NADH → Ethanol + NAD+  (cytosol)
   Genes: WP_011362154.1

7. Alcohol dehydrogenase (ethanol) (ALCD2x), EC 1.1.1.71
   Ethanol + NAD+ ⇌ Acetaldehyde + H+ + NADH  (cytosol)
   Genes: WP_011361921.1 or WP_011362154.1